choline biosynthesis I

Organism: Anacardium occidentale
Source: CashewCyc enzyme list, placed on PMN pathways by enzyme name (computationally predicted pathway/genome database)

Reaction steps:
1. H+ + L-serine => ethanolamine + CO2 (EC 4.1.1; RXN-5641)
   no enzyme is linked to this step in the database
2. ethanolamine + ATP => H+ + O-phosphoethanolamine + ADP (EC 2.7.1.82; ETHANOLAMINE-KINASE-RXN)
   enzyme: ethanolamine kinase, encoded by Anaoc.0012s0184, Anaoc.0019s0348, Anaoc.0019s0340, Anaoc.0013s0530, Anaoc.0016s1432, Anaoc.0009s1151
3. S-adenosyl-L-methionine + O-phosphoethanolamine => H+ + S-adenosyl-L-homocysteine + N-methylethanolamine phosphate (EC 2.1.1.103; 2.1.1.103-RXN)
   enzyme: phosphoethanolamine N-methyltransferase, encoded by Anaoc.1037s0001, Anaoc.0014s1471, Anaoc.0014s1500, Anaoc.0014s0901, Anaoc.0008s0629, Anaoc.0610s0012, Anaoc.0002s1073, Anaoc.0018s0567, Anaoc.0011s0782, Anaoc.0585s0009, Anaoc.0015s0909, Anaoc.0015s0908
4. S-adenosyl-L-methionine + N-methylethanolamine phosphate => H+ + N-dimethylethanolamine phosphate + S-adenosyl-L-homocysteine (EC 2.1.1.103; RXN-5642)
   no enzyme is linked to this step in the database
5. S-adenosyl-L-methionine + N-dimethylethanolamine phosphate => H+ + phosphocholine + S-adenosyl-L-homocysteine (EC 2.1.1.103; RXN-5643)
   no enzyme is linked to this step in the database
6. phosphocholine + H2O => choline + phosphate (EC 3.1.3.75; RXN-5647; location: periplasm (sensu Gram-negative Bacteria))
   enzyme: phosphocholine phosphatase, encoded by Anaoc.0007s0584, Anaoc.0004s1077

Genes (20): Anaoc.0012s0184, Anaoc.0019s0348, Anaoc.0019s0340, Anaoc.0013s0530, Anaoc.0016s1432, Anaoc.0009s1151, Anaoc.1037s0001, Anaoc.0014s1471, Anaoc.0014s1500, Anaoc.0014s0901, Anaoc.0008s0629, Anaoc.0610s0012, Anaoc.0002s1073, Anaoc.0018s0567, Anaoc.0011s0782, Anaoc.0585s0009, Anaoc.0015s0909, Anaoc.0015s0908, Anaoc.0007s0584, Anaoc.0004s1077

Identifier: PWY-3385
Pathway class: Choline Biosynthesis
Part of: superpathway of choline biosynthesis
Linked pathways: phosphocholine -> choline biosynthesis III; choline -> glycine betaine biosynthesis III (plants)
Evidence in the reference record: computational
References: PMID 7748903

Summary (from the reference record of this pathway):
General information: Choline is a fundamental metabolite in plants because of its contribution to the synthesis of the membrane phospholipid phosphatidylcholine, which accounts for 40 to 60% of lipids in non-plastid plant membranes [PMID 12215503]. Choline is also a precursor for the formation of glycine betaine (glycine betaine biosynthesis III (plants)) in certain plants such as spinach, where this osmoprotectant is accumulated and confers also tolerance to salinity, drought, and other environmental stresses. In addition choline has been recognized as an essential nutrient for humans [PMID 11481443]. The choline biosynthetic pathway enables plants to decouple choline synthesis from lipid metabolism (Kennedy pathway - diacylglycerol and triacylglycerol biosynthesis) and provides them with the metabolic flexibility to adapt to environmental conditions where large and variable amounts of choline are beneficial for survival [PMID 11461929]. Pathway information: The first step in choline biosynthesis is the direct decarboxylation of serine to ethanolamine [PMID 11461929], which is catalyzed by a serine decarboxylase unique to plants [PMID 14634155]. Ethanolamine is widely recognized as the entrance compound to choline biosynthesis. The synthesis of choline from ethanolamine may take place at three parallel pathways, where three consecutive N-methylation steps are carried out either on free bases, phospho-bases, or phosphatidyl-bases [PMID 11481443]. Although choline biosynthesis accommodates different pathways in plants, most of them share the enzymatic step forming phosphoethanolamine. The N-methylation, catalyzed by the phosphoethanolamine N-methyltransferase (PEAMT), is considered to be the committing step exerting a major control over flux throughout the pathway. It has been demonstrated that the PEAMT of spinach catalyzes all three N-methylations necessary to yield phosphocholine. The confirmed intermediates of this pathway have been determined as monomethyl- and dimethylphosphoethanolamine [PMID 10799484]. However, Weretilnyk and coworkers [PMID 12228655] argued that the N-methylation of those three steps may be exercised by two different enzymes as they found a different behavior of the enzyme(s) in response to different light settings. The pathway displayed (methylation pathway) represents the main biosynthetic route as found in the chenopods family. The N-methylation may also occur species-specific on the free-base level or the phosphatidyl-base level as shown for soybean, castor bean and barley. Consequently, it has been assumed that the reactions embedded in the nucleotide and methylation pathways may be two characteristics of one overall phosphoaminoalcohol pathway for the formation of phosphatidylcholine in plants. The further metabolic fate of phosphocholine is also species-specific. Phosphocholine can either be directly dephosphorylated to release choline as observed in spinach [PMID 12232019] or incorporated into phosphatidylcholine with the subsequent release of choline, as in tobacco [PMID 10806254]. It has also been suggested that the hydrolization of sinapine yielding sinapic acid and cholin (sinapate ester biosynthesis) may contribute to the content of free choline in plants. The biosynthesis of choline appears to be regulated by a feedback response of phosphocholine inhibiting its own synthesis by decreasing N-methyltransferase (PEAMT) activities involved in the pathway [PMID 10799484]. Pre-growth of carrot and soybean suspension cells as well as Lemna paucicostata in choline enriched culture medium caused a significant decrease of methylated derivatives of phosphoethanolamine. In contrast, the activity of PEAMT was considerably increased when plants were exposed to salt stress [PMID 10799484] [PMID 12232019], which is consistent with the high demand for choline as osmoprotectant precursor in such plants.
